Prephenate biosynthesis in Puccinia sorghi

Class: Metabolic intermediate biosynthesis. Proteins placed by automatic annotation (unreviewed entries).

Sub-pathway: prephenate from chorismate
Step 1 of 1: chorismate mutase (EC 5.4.99.5). Genes: VP01_4373g1 (A0A0L6UPS3)
  chorismate = prephenate [RHEA:13897]
